Methylglyoxal degradation in Rubricella aquisinus

Class: Secondary metabolite metabolism. Proteins placed by automatic annotation (unreviewed entries).

Sub-pathway: (R)-lactate from methylglyoxal
Step 2 of 2: hydroxyacylglutathione hydrolase (EC 3.1.2.6). Genes: gloB (FHS89_000108, A0A840WSC6)
  an S-(2-hydroxyacyl)glutathione + H2O = a 2-hydroxy carboxylate + glutathione + H(+) [RHEA:21864]
